Pathway: Fatty acid elongation - Agromyces protaetiae
KEGG pathway agf00062
Organism: Agromyces protaetiae (Prokaryotes > Bacteria > Actinomycetota > Agromyces)
Genes are placed on KEGG's reference pathway by orthology. The organism may not use every step.
Only part of this genome's gene assignments is listed here.
Class: Metabolism > Lipid metabolism

Reactions:
3-Oxoacyl-CoA <=> (3S)-3-Hydroxyacyl-CoA. (3S)-3-Hydroxyacyl-CoA + NAD+ <=> 3-Oxoacyl-CoA + NADH + H+ (R01778, EC 1.1.1.35). Catalysed by 3-hydroxyacyl-CoA dehydrogenase: ET445_06035.
3-Oxohexanoyl-CoA <=> (S)-Hydroxyhexanoyl-CoA. (S)-Hydroxyhexanoyl-CoA + NAD+ <=> 3-Oxohexanoyl-CoA + NADH + H+ (R04748, EC 1.1.1.35). Catalysed by 3-hydroxyacyl-CoA dehydrogenase: ET445_06035.
3-Oxooctanoyl-CoA <=> (S)-3-Hydroxyoctanoyl-CoA. (S)-3-Hydroxyoctanoyl-CoA + NAD+ <=> 3-Oxooctanoyl-CoA + NADH + H+ (R04745, EC 1.1.1.35). Catalysed by 3-hydroxyacyl-CoA dehydrogenase: ET445_06035.
3-Oxodecanoyl-CoA <=> (S)-Hydroxydecanoyl-CoA. (S)-Hydroxydecanoyl-CoA + NAD+ <=> 3-Oxodecanoyl-CoA + NADH + H+ (R04743, EC 1.1.1.35). Catalysed by 3-hydroxyacyl-CoA dehydrogenase: ET445_06035.
3-Oxododecanoyl-CoA <=> (S)-3-Hydroxydodecanoyl-CoA. (S)-3-Hydroxydodecanoyl-CoA + NAD+ <=> 3-Oxododecanoyl-CoA + NADH + H+ (R04741, EC 1.1.1.35). Catalysed by 3-hydroxyacyl-CoA dehydrogenase: ET445_06035.
3-Oxotetradecanoyl-CoA <=> (S)-3-Hydroxytetradecanoyl-CoA. (S)-3-Hydroxytetradecanoyl-CoA + NAD+ <=> 3-Oxotetradecanoyl-CoA + NADH (R04739, EC 1.1.1.35). Catalysed by 3-hydroxyacyl-CoA dehydrogenase: ET445_06035.
3-Oxopalmitoyl-CoA <=> (S)-3-Hydroxyhexadecanoyl-CoA. (S)-3-Hydroxyhexadecanoyl-CoA + NAD+ <=> 3-Oxopalmitoyl-CoA + NADH + H+ (R04737, EC 1.1.1.35). Catalysed by 3-hydroxyacyl-CoA dehydrogenase: ET445_06035.
